Sec pathway in Caminibacter mediatlanticus TB-2

Genome GCF_005843985.1 (Campylobacterota); 6 of 9 orthologous groups present.

- SecA, Preprotein translocase subunit SecA (COG0653): FE773_RS05980 (WP_138323464.1, 880 aa)
- SecG, Protein translocase subunit SecG (COG1314): FE773_RS00930 (WP_007474617.1, 107 aa)
- SecY, Preprotein translocase subunit SecY (COG0201): FE773_RS02015 (WP_138322935.1, 419 aa)
- Srp, Signal recognition particle GTPase Srp/Ffh (COG0541): FE773_RS08270 (WP_007473571.1, 449 aa)
- FtsY, Signal recognition particle GTPase FtsY (COG0552): FE773_RS08595 (WP_007473687.1, 290 aa)
- YidC, Membrane protein insertase Oxa1/YidC/SpoIIIJ (COG0706): FE773_RS06710 (WP_244924444.1, 510 aa)
Not found in this genome: SecB (COG1952), SecE (COG0690), Oxa1 (COG1422)
